Ribosome 30S subunit in Natranaerofaba carboxydovora ANCO1

Genome GCF_022539405.1 (Clostridia); 20 of 21 orthologous groups present.

- RpsA, Ribosomal protein S1 (COG0539): ACONDI_RS07335 (WP_241080815.1, 678 aa)
- RpsC, Ribosomal protein S3 (COG0092): ACONDI_RS15165 (WP_241079370.1, 225 aa)
- RpsD, Ribosomal protein S4 or related protein (COG0522): ACONDI_RS15270 (WP_241079388.1, 209 aa)
- RpsE, Ribosomal protein S5 (COG0098): ACONDI_RS15220 (WP_241080980.1, 164 aa)
- RpsF, Ribosomal protein S6 (COG0360): ACONDI_RS13925 (WP_241079146.1, 95 aa)
- RpsG, Ribosomal protein S7 (COG0049): ACONDI_RS15115 (WP_241079361.1, 156 aa)
- RpsH, Ribosomal protein S8 (COG0096): ACONDI_RS15205 (WP_241079376.1, 132 aa)
- RpsI, Ribosomal protein S9 (COG0103): ACONDI_RS15310 (WP_241079396.1, 130 aa)
- RpsJ, Ribosomal protein S10 (COG0051): ACONDI_RS15130 (WP_241079363.1, 102 aa)
- RpsK, Ribosomal protein S11 (COG0100): ACONDI_RS15265 (WP_241079387.1, 131 aa)
- RpsL, Ribosomal protein S12 (COG0048): ACONDI_RS15110 (WP_241079360.1, 123 aa)
- RpsM, Ribosomal protein S13 (COG0099): ACONDI_RS15260 (WP_241079386.1, 121 aa)
- RpsN, Ribosomal protein S14 (COG0199): ACONDI_RS15200 (WP_241079375.1, 61 aa)
- RpsO, Ribosomal protein S15P/S13E (COG0184): ACONDI_RS04875 (WP_241080360.1, 89 aa)
- RpsP, Ribosomal protein S16 (COG0228): ACONDI_RS04470 (WP_241080284.1, 80 aa)
- RpsQ, Ribosomal protein S17 (COG0186): ACONDI_RS15180 (WP_277397792.1, 85 aa)
- RpsR, Ribosomal protein S18 (COG0238): ACONDI_RS13915 (WP_241079145.1, 75 aa)
- RpsS, Ribosomal protein S19 (COG0185): ACONDI_RS15155 (WP_241079368.1, 94 aa)
- RpsT, Ribosomal protein S20 (COG0268): ACONDI_RS03075 (WP_241080021.1, 93 aa)
- RpsU, Ribosomal protein S21 (COG0828): ACONDI_RS03150 (WP_241080036.1, 57 aa)
Not found in this genome: RpsB (COG0052)
